Lipoprotein biosynthesis (signal peptide cleavage) in Muribaculum intestinale

Class: Protein modification. Proteins placed by automatic annotation (unreviewed entries).

Other members. Genes: lspA (A4V02_09845, A0A1B1SB06)
